Pathway: Alanine, aspartate and glutamate metabolism - Turicibacter sanguinis
KEGG pathway tsg00250
Organism: Turicibacter sanguinis (Prokaryotes > Bacteria > other Bacillota > Turicibacter)
The steps and any description are KEGG's general ones. This genome's genes are matched to them by orthology.
Class: Metabolism > Amino acid metabolism

Reactions
* L-Glutamate <=> Ammonia + 2-Oxoglutarate. L-Glutamate + NADP+ + H2O <=> 2-Oxoglutarate + Ammonia + NADPH + H+ (R00248, EC 1.4.1.13). Catalysed by glutamate synthase (NADPH) large chain: gltB (HLK68_08245).
* L-Glutamine + 2-Oxoglutarate => L-Glutamate. 2 L-Glutamate + NADP+ <=> L-Glutamine + 2-Oxoglutarate + NADPH + H+ (R00114, EC 1.4.1.13). Catalysed by glutamate synthase (NADPH) large chain: gltB.
* L-Glutamate => L-Glutamine. ATP + L-Glutamate + Ammonia <=> ADP + Orthophosphate + L-Glutamine (R00253, EC 6.3.1.2). Catalysed by glutamine synthetase: glnA (HLK68_03670).
* L-Glutamine => Ammonia + L-Glutamate. L-Glutamine + H2O <=> L-Glutamate + Ammonia (R00256, EC 6.3.5.5). Catalysed by carbamoyl-phosphate synthase large subunit: carB (HLK68_03730); carbamoyl-phosphate synthase small subunit: carA (HLK68_03735).
* L-Glutamine => Carbamoyl phosphate. 2 ATP + L-Glutamine + HCO3- + H2O <=> 2 ADP + Orthophosphate + L-Glutamate + Carbamoyl phosphate (R00575, EC 6.3.5.5). Catalysed by carbamoyl-phosphate synthase large subunit: carB; carbamoyl-phosphate synthase small subunit: carA.
* L-Glutamine => D-Glucosamine 6-phosphate. L-Glutamine + D-Fructose 6-phosphate <=> L-Glutamate + D-Glucosamine 6-phosphate (R00768, EC 2.6.1.16). Catalysed by glutamine---fructose-6-phosphate transaminase (isomerizing): glmS (HLK68_05720).
* L-Glutamine => 5-Phosphoribosylamine. 5-Phosphoribosylamine + Diphosphate + L-Glutamate <=> L-Glutamine + 5-Phospho-alpha-D-ribose 1-diphosphate + H2O (R01072, EC 2.4.2.14). Catalysed by amidophosphoribosyltransferase: HLK68_04265.
* L-Alanine => Pyruvate. L-Alanine + Glyoxylate <=> Pyruvate + Glycine (R00369, EC 2.6.1.44). Catalysed by alanine-glyoxylate transaminase / (R)-3-amino-2-methylpropionate-pyruvate transaminase: HLK68_00345.
* L-Aspartate => L-Alanine. L-Aspartate <=> L-Alanine + CO2 (R00397, EC 4.1.1.12). Catalysed by aspartate 4-decarboxylase: aspD (HLK68_09170), aspD (HLK68_11245).
* L-Aspartate => L-Asparagine. ATP + L-Aspartate + Ammonia <=> AMP + Diphosphate + L-Asparagine (R00483, EC 6.3.1.1). Catalysed by aspartate--ammonia ligase: HLK68_05130.
* L-Asparagine => L-Aspartate. L-Asparagine + H2O <=> L-Aspartate + Ammonia (R00485, EC 3.5.1.1). Catalysed by L-asparaginase: HLK68_11300, HLK68_12605.
* L-Aspartate <=> L-Asparagine. ATP + L-Aspartate + L-Glutamine + H2O <=> AMP + Diphosphate + L-Asparagine + L-Glutamate (R00578, EC 6.3.5.4). Catalysed by asparagine synthase (glutamine-hydrolysing): asnB (HLK68_01175), asnB (HLK68_12590).
* L-Aspartate => N6-(1,2-Dicarboxyethyl)-AMP. GTP + IMP + L-Aspartate <=> GDP + Orthophosphate + N6-(1,2-Dicarboxyethyl)-AMP (R01135, EC 6.3.4.4). Catalysed by adenylosuccinate synthase: HLK68_05225.
* N6-(1,2-Dicarboxyethyl)-AMP => Fumarate. N6-(1,2-Dicarboxyethyl)-AMP <=> Fumarate + AMP (R01083, EC 4.3.2.2). Catalysed by adenylosuccinate lyase: purB (HLK68_05250).
* L-Aspartate => N-Carbamoyl-L-aspartate. Carbamoyl phosphate + L-Aspartate <=> Orthophosphate + N-Carbamoyl-L-aspartate (R01397, EC 2.1.3.2). Catalysed by aspartate carbamoyltransferase catalytic subunit: HLK68_03745.
